Protein export - Amphiprion ocellaris (clown anemonefish)
KEGG pathway aoce03060
Organism: Amphiprion ocellaris (clown anemonefish) (Eukaryotes > Animals > Fishes > other Teleostei)
The steps and any description are KEGG's general ones. This genome's genes are matched to them by orthology.
Class: Genetic Information Processing > Folding, sorting and degradation

The protein export is the active transport of proteins from the cytoplasm to the exterior of the cell, or to the periplasmic compartment in Gram-negative bacteria. The sec dependent pathway is the general protein export system that transports newly synthesized proteins into or across the cell membrane. The translocation channel is formed from a conserved trimeric membrane protein complex, called the Sec61/SecY complex. The twin-arginine translocation (Tat) pathway is another protein transport system that transports folded proteins in bacteria, archaea, and chloroplasts. Many Tat systems comprise three functionally different membrane proteins, TatA, TatB, and TatC, but TatA and TatE seem to have overlapping functions, with TatA having by far the more important role.

Genes:
- get3 (111568186): ATPase ASNA1 [K01551; EC 7.3.2.7, 7.3.-.-]
- srp14 (111582269): signal recognition particle subunit SRP14 [K03104]
- srp19 (111586468): signal recognition particle subunit SRP19 [K03105]
- srp54 (111583355): signal recognition particle subunit SRP54 [K03106; EC 3.6.5.4]
- srp68 (111564246): signal recognition particle subunit SRP68 [K03107]
- srp72 (111579889): signal recognition particle subunit SRP72 [K03108]
- srp9 (111583494): signal recognition particle subunit SRP9 [K03109]
- oxa1l (111567522): YidC/Oxa1 family membrane protein insertase [K03217]
- sec61g (111565917): protein transport protein Sec61 subunit gamma [K07342]
- sec61b (111577877): protein transport protein Sec61 subunit beta [K09481]
- hspa5 (111579823): 78 kDa glucose-regulated protein [K09490; EC 5.6.1.10]
- 111579828: 78 kDa glucose-regulated protein-like [K09490; EC 5.6.1.10]
- sec63 (111587257): translocation protein SEC63 [K09540]
- immp1l (111576964): mitochondrial inner membrane protease subunit 1 [K09647; EC 3.4.21.-]
- immp2l (111575651): mitochondrial inner membrane protease subunit 2 [K09648; EC 3.4.21.-]
- 111565097: protein transport protein Sec61 subunit alpha-like 1 [K10956]
- sec61a1a (111587203): protein transport protein Sec61 subunit alpha-like 1 [K10956]
- srprb (111570409): signal recognition particle receptor subunit beta [K12272]
- sec62 (111565549): translocation protein SEC62 [K12275]
- spcs1 (111587425): signal peptidase complex subunit 1 [K12946; EC 3.4.-.-]
- spcs2 (111583323): signal peptidase complex subunit 2 [K12947; EC 3.4.-.-]
- spcs3 (111563856): signal peptidase complex subunit 3 [K12948; EC 3.4.-.-]
- sec11a (111587584): signal peptidase complex catalytic subunit SEC11A [K13280; EC 3.4.21.89]
- srpra (111569170): signal recognition particle receptor subunit alpha [K13431]
- sgta (111563976): small glutamine-rich tetratricopeptide repeat-containing protein alpha [K16365]
- get1 (111588926): tail-anchored protein insertion receptor WRB [K22384]
- get4 (111563152): Golgi to ER traffic protein 4 homolog [K23387]
- ubl4a (111578652): ubiquitin-like protein 4A [K23388]
- bag6l (111575163): large proline-rich protein BAG6 [K23390]
- bag6 (111579078): large proline-rich protein BAG6 [K23390]
- tmem208 (111565280): SRP-independent targeting protein 2 [K27164]
